Hydrogen sulfide biosynthesis in Roseisalinus antarcticus

Class: Sulfur metabolism. Proteins placed by automatic annotation (unreviewed entries).

Sub-pathway: sulfite from sulfate
Step 1 of 3: sulfate adenylyltransferase (EC 2.7.7.4); adenylyl-sulfate kinase (EC 2.7.1.25). Genes: sat (ROA7023_00846, A0A1Y5RWD0)
  sulfate + ATP + H(+) = adenosine 5'-phosphosulfate + diphosphate [RHEA:18133]
  adenosine 5'-phosphosulfate + ATP = 3'-phosphoadenylyl sulfate + ADP + H(+) [RHEA:24152]
